Organism: Drosophila navojoa. Proteins placed by automatic annotation (unreviewed entries).

Sub-pathway: L-glutamate from L-proline
Step 2 of 2: L-glutamate gamma-semialdehyde dehydrogenase (EC 1.2.1.88). Genes: AWZ03_009109 (A0A484B872)
  L-glutamate 5-semialdehyde + NAD(+) + H2O = L-glutamate + NADH + 2 H(+) [RHEA:30235]

Pathway: L-proline degradation into L-glutamate (amino-acid degradation) in Drosophila navojoa.
